Chorismate biosynthesis in Neorhizobium alkalisoli

Class: Metabolic intermediate biosynthesis. Proteins placed by automatic annotation (unreviewed entries).

Sub-pathway: chorismate from D-erythrose 4-phosphate and phosphoenolpyruvate
Step 2 of 7: 3-dehydroquinate synthase (EC 4.2.3.4). Genes: aroB (FHW37_106283, A0A561QIX2)
  7-phospho-2-dehydro-3-deoxy-D-arabino-heptonate = 3-dehydroquinate + phosphate [RHEA:21968]
Step 3 of 7: 3-dehydroquinate dehydratase (EC 4.2.1.10). Genes: aroQ (FHW37_10642, A0A561QI97), aroQ (FHW37_102215, A0A561R1V3)
  3-dehydroquinate = 3-dehydroshikimate + H2O [RHEA:21096]
Step 4 of 7: shikimate dehydrogenase (NADP(+)) (EC 1.1.1.25). Genes: aroE (FHW37_11369, A0A561Q8C9)
  shikimate + NADP(+) = 3-dehydroshikimate + NADPH + H(+) [RHEA:17737]
Step 5 of 7: shikimate kinase (EC 2.7.1.71). Genes: aroK (FHW37_106282, A0A561QIY3)
  shikimate + ATP = 3-phosphoshikimate + ADP + H(+) [RHEA:13121]
Step 6 of 7: 3-phosphoshikimate 1-carboxyvinyltransferase (EC 2.5.1.19). Genes: aroA (FHW37_10486, A0A561QR25)
  3-phosphoshikimate + phosphoenolpyruvate = 5-O-(1-carboxyvinyl)-3-phosphoshikimate + phosphate [RHEA:21256]
Step 7 of 7: chorismate synthase (EC 4.2.3.5). Genes: aroC (FHW37_102869, A0A561R3R0)
  5-O-(1-carboxyvinyl)-3-phosphoshikimate = chorismate + phosphate [RHEA:21020]
